Organism: Azospirillum thermophilum. Proteins placed by automatic annotation (unreviewed entries).

Sub-pathway: UDP-alpha-D-glucuronate from UDP-alpha-D-glucose
Step 1 of 1: UDP-glucose 6-dehydrogenase (EC 1.1.1.22). Genes: DEW08_02905 (A0A2S2CL77), DEW08_30160 (A0A2S2D0I7)
  UDP-alpha-D-glucose + 2 NAD(+) + H2O = UDP-alpha-D-glucuronate + 2 NADH + 3 H(+) [RHEA:23596]

Pathway: UDP-alpha-D-glucuronate biosynthesis (nucleotide-sugar biosynthesis) in Azospirillum thermophilum.
